A KEGG organism pathway
Organism: Abyssicoccus albus (Prokaryotes > Bacteria > Bacilli > Abyssicoccus)
Genes are placed on KEGG's reference pathway by orthology. The organism may not use every step.

Reaction sequence 1 (genes listed for only part of it)
Step 1: D-Glucose 1-phosphate => UDP-glucose. Reaction R00289. No gene is listed for this step.
Step 2: UDP-glucose => UDP-6-sulfoquinovose. UDP-glucose + Sulfite <=> UDP-6-sulfoquinovose + H2O (R05775, EC 3.13.1.1). Catalysed by UDP-sulfoquinovose synthase: BVH56_07650.
Step 3: UDP-6-sulfoquinovose + 1,2-Diacyl-sn-glycerol => Sulfoquinovosyldiacylglycerol. UDP-6-sulfoquinovose + 1,2-Diacyl-sn-glycerol <=> Sulfoquinovosyldiacylglycerol + UDP (R06867). Catalysed by sulfoquinovosyltransferase: BVH56_07645.

The pathway described above: Sulfoquinovose metabolism - Abyssicoccus albus
KEGG pathway sbac00566
